model_VN_M9_vio-fad (27410/group-assignment-2021-group_1_vibrio_natriegens_2021): Glycerophospholipid metabolism (part 2 of 2)
Organism: Vibrio natriegens NBRC 15636 = ATCC 14048 = DSM 759
178 reactions and 22 genes.
The model file names no subsystems; reactions are grouped by the subsystem or pathway that their identifiers have in BiGG, VMH, KEGG or MetaCyc, so a group may be only a fragment of its pathway.

91. 2-acyl-glycerophospho-glycerol acyltransferase (n-C18:1)
   2-Acyl-sn-glycero-3-phosphoglycerol (n-C18:1) + ATP + Octadecenoate (n-C18:1) -> AMP + Phosphatidylglycerol (dioctadec-11-enoyl, n-C18:1) + Diphosphate  (cytosol)
   Genes: WP_020336159.1

92. Aldose reductase (acetol)
   Acetol + H+ + NADH -> (R)-Propane-1,2-diol + NAD+  (cytosol)

93. Glycerophosphodiester phosphodiesterase (Glycerophosphocholine), EC 3.1.4.46
   Sn-Glycero-3-phosphocholine + H2O -> Choline + Glycerol 3-phosphate + H+  (cytosol)
   Genes: WP_020334316.1 or WP_024373029.1

94. Glycerol-3-phosphate acyltransferase (C12:0), EC 2.3.1.15
   Dodecanoyl-ACP (n-C12:0ACP) + Glycerol 3-phosphate -> 1-dodecanoyl-sn-glycerol 3-phosphate + Acyl carrier protein  (cytosol)
   Genes: WP_004406112.1 or WP_020334036.1 or (WP_004406112.1 and WP_020334036.1)

95. Glycerol-3-phosphate acyltransferase (C14:0), EC 2.3.1.15
   Glycerol 3-phosphate + Myristoyl-ACP (n-C14:0ACP) -> 1-tetradecanoyl-sn-glycerol 3-phosphate + Acyl carrier protein  (cytosol)
   Genes: WP_004406112.1 or WP_020334036.1 or (WP_004406112.1 and WP_020334036.1)

96. Glycerol-3-phosphate acyltransferase (C14:1), EC 2.3.1.15
   Glycerol 3-phosphate + Cis-tetradec-7-enoyl-[acyl-carrier protein] (n-C14:1) -> 1-tetradec-7-enoyl-sn-glycerol 3-phosphate + Acyl carrier protein  (cytosol)
   Genes: WP_004406112.1 or WP_020334036.1 or (WP_004406112.1 and WP_020334036.1)

97. Glycerol-3-phosphate acyltransferase (C16:0), EC 2.3.1.15
   Glycerol 3-phosphate + Palmitoyl-ACP (n-C16:0ACP) -> 1-hexadecanoyl-sn-glycerol 3-phosphate + Acyl carrier protein  (cytosol)
   Genes: WP_004406112.1 or WP_020334036.1 or (WP_004406112.1 and WP_020334036.1)

98. Glycerol-3-phosphate acyltransferase (C16:1), EC 2.3.1.15
   Glycerol 3-phosphate + Cis-hexadec-9-enoyl-[acyl-carrier protein] (n-C16:1) -> 1-hexadec-9-enoyl-sn-glycerol 3-phosphate + Acyl carrier protein  (cytosol)
   Genes: WP_004406112.1 or WP_020334036.1 or (WP_004406112.1 and WP_020334036.1)

99. Glycerol-3-phosphate acyltransferase (C18:0), EC 2.3.1.15
   Glycerol 3-phosphate + Octadecanoyl-ACP (n-C18:0ACP) -> 1-octadecanoyl-sn-glycerol 3-phosphate + Acyl carrier protein  (cytosol)
   Genes: WP_004406112.1 or WP_020334036.1 or (WP_004406112.1 and WP_020334036.1)

100. Glycerol-3-phosphate acyltransferase (C18:1), EC 2.3.1.15
   Glycerol 3-phosphate + Cis-octadec-11-enoyl-[acyl-carrier protein] (n-C18:1) -> 1-octadec-11-enoyl-sn-glycerol 3-phosphate + Acyl carrier protein  (cytosol)
   Genes: WP_004406112.1 or WP_020334036.1 or (WP_004406112.1 and WP_020334036.1)

101. Glycerol-3-phosphate dehydrogenase (NAD), EC 1.1.1.94
   Glycerol 3-phosphate + NAD+ <-> Dihydroxyacetone phosphate + H+ + NADH  (cytosol)
   Genes: WP_014233865.1

102. Glycerol-3-phosphate dehydrogenase (NADP), EC 1.1.1.94
   Dihydroxyacetone phosphate + H+ + NADPH -> Glycerol 3-phosphate + NADP+  (cytosol)
   Genes: WP_020336194.1

103. Glycerophosphodiester phosphodiesterase (Glycerophosphocholine), EC 3.1.4.46
   Sn-Glycero-3-phosphocholine + H2O -> Choline + Glycerol 3-phosphate + H+  (periplasm)
   Genes: WP_020334316.1

104. Glycerophosphodiester phosphodiesterase (Glycerophosphoserine), EC 3.1.4.46
   Glycerophosphoserine + H2O -> Glycerol 3-phosphate + H+ + L-Serine  (cytosol)
   Genes: WP_020334316.1 or WP_024373029.1

105. Glycerophosphodiester phosphodiesterase (Glycerophosphoserine), EC 3.1.4.46
   Glycerophosphoserine + H2O -> Glycerol 3-phosphate + H+ + L-Serine  (periplasm)
   Genes: WP_020334316.1

106. Glycerophosphodiester phosphodiesterase (Glycerophosphoglycerol), EC 3.1.4.46
   Glycerophosphoglycerol + H2O -> Glycerol + Glycerol 3-phosphate + H+  (periplasm)
   Genes: WP_020334316.1

107. Cardiolipin synthase (periplasmic, n-C12:0)
   2 Phosphatidylglycerol (didodecanoyl, n-C12:0) <-> Cardiolipin (tetradodecanoyl, n-C12:0) + Glycerol  (periplasm)
   Genes: WP_014231527.1 or WP_014233632.1

108. Cardiolipin hydrolase (periplasm, n-C12:0)
   Cardiolipin (tetradodecanoyl, n-C12:0) + H2O -> H+ + 1,2-didodecanoyl-sn-glycerol 3-phosphate + Phosphatidylglycerol (didodecanoyl, n-C12:0)  (periplasm)

109. Phospholipase A2 (phosphatidate, n-C12:0) (periplasm), EC 3.1.1.4
   H2O + 1,2-didodecanoyl-sn-glycerol 3-phosphate -> 1-dodecanoyl-sn-glycerol 3-phosphate + Dodecanoate (n-C12:0) + H+  (periplasm)

110. Lysophospholipase L1 (2-acylglycerophosphotidate, n-C12:0) (periplasm), EC 3.1.1.5
   1-dodecanoyl-sn-glycerol 3-phosphate + H2O -> Dodecanoate (n-C12:0) + Glycerol 3-phosphate + H+  (periplasm)
   Genes: WP_014234243.1

111. Phospholipase A1 (phosphatidylglycerol, n-C12:0) (periplasm)
   H2O + Phosphatidylglycerol (didodecanoyl, n-C12:0) -> 2-Acyl-sn-glycero-3-phosphoglycerol (n-C12:0) + Dodecanoate (n-C12:0) + H+  (periplasm)

112. Cardiolipin synthase (periplasmic, n-C14:0)
   2 Phosphatidylglycerol (ditetradecanoyl, n-C14:0) <-> Cardiolipin (tetratetradecanoyl, n-C14:0) + Glycerol  (periplasm)
   Genes: WP_014231527.1 or WP_014233632.1

113. Cardiolipin hydrolase (periplasm, n-C14:0)
   Cardiolipin (tetratetradecanoyl, n-C14:0) + H2O -> H+ + 1,2-ditetradecanoyl-sn-glycerol 3-phosphate + Phosphatidylglycerol (ditetradecanoyl, n-C14:0)  (periplasm)

114. Phospholipase A2 (phosphatidate, n-C14:0) (periplasm), EC 3.1.1.4
   H2O + 1,2-ditetradecanoyl-sn-glycerol 3-phosphate -> 1-tetradecanoyl-sn-glycerol 3-phosphate + H+ + Tetradecanoate (n-C14:0)  (periplasm)

115. Lysophospholipase L1 (2-acylglycerophosphotidate, n-C14:0) (periplasm), EC 3.1.1.5
   1-tetradecanoyl-sn-glycerol 3-phosphate + H2O -> Glycerol 3-phosphate + H+ + Tetradecanoate (n-C14:0)  (periplasm)
   Genes: WP_014234243.1

116. Phospholipase A1 (phosphatidylglycerol, n-C14:0) (periplasm)
   H2O + Phosphatidylglycerol (ditetradecanoyl, n-C14:0) -> 2-Acyl-sn-glycero-3-phosphoglycerol (n-C14:0) + H+ + Tetradecanoate (n-C14:0)  (periplasm)

117. Cardiolipin synthase (periplasmic, n-C14:1)
   2 Phosphatidylglycerol (ditetradec-7-enoyl, n-C14:1) <-> Cardiolipin (tetratetradec-7-enoyl, n-C14:1) + Glycerol  (periplasm)
   Genes: WP_014231527.1 or WP_014233632.1

118. Cardiolipin hydrolase (periplasm, n-C14:1)
   Cardiolipin (tetratetradec-7-enoyl, n-C14:1) + H2O -> H+ + 1,2-ditetradec-7-enoyl-sn-glycerol 3-phosphate + Phosphatidylglycerol (ditetradec-7-enoyl, n-C14:1)  (periplasm)

119. Phospholipase A2 (phosphatidate, n-C14:1) (periplasm), EC 3.1.1.4
   H2O + 1,2-ditetradec-7-enoyl-sn-glycerol 3-phosphate -> 1-tetradec-7-enoyl-sn-glycerol 3-phosphate + H+ + Tetradecenoate (n-C14:1)  (periplasm)

120. Lysophospholipase L1 (2-acylglycerophosphotidate, n-C14:1) (periplasm), EC 3.1.1.5
   1-tetradec-7-enoyl-sn-glycerol 3-phosphate + H2O -> Glycerol 3-phosphate + H+ + Tetradecenoate (n-C14:1)  (periplasm)
   Genes: WP_014234243.1

121. Phospholipase A1 (phosphatidylglycerol, n-C14:1) (periplasm)
   H2O + Phosphatidylglycerol (ditetradec-7-enoyl, n-C14:1) -> 2-Acyl-sn-glycero-3-phosphoglycerol (n-C14:1) + H+ + Tetradecenoate (n-C14:1)  (periplasm)

122. Cardiolipin synthase (periplasmic, n-C16:0)
   2 Phosphatidylglycerol (dihexadecanoyl, n-C16:0) <-> Cardiolipin (tetrahexadecanoyl, n-C16:0) + Glycerol  (periplasm)
   Genes: WP_014231527.1 or WP_014233632.1

123. Cardiolipin hydrolase (periplasm, n-C16:0)
   Cardiolipin (tetrahexadecanoyl, n-C16:0) + H2O -> H+ + 1,2-dihexadecanoyl-sn-glycerol 3-phosphate + Phosphatidylglycerol (dihexadecanoyl, n-C16:0)  (periplasm)

124. Phospholipase A2 (phosphatidate, n-C16:0) (periplasm), EC 3.1.1.4
   H2O + 1,2-dihexadecanoyl-sn-glycerol 3-phosphate -> 1-hexadecanoyl-sn-glycerol 3-phosphate + H+ + Hexadecanoate (n-C16:0)  (periplasm)

125. Lysophospholipase L1 (2-acylglycerophosphotidate, n-C16:0) (periplasm), EC 3.1.1.5
   1-hexadecanoyl-sn-glycerol 3-phosphate + H2O -> Glycerol 3-phosphate + H+ + Hexadecanoate (n-C16:0)  (periplasm)
   Genes: WP_014234243.1

126. Phospholipase A1 (phosphatidylglycerol, n-C16:0) (periplasm)
   H2O + Phosphatidylglycerol (dihexadecanoyl, n-C16:0) -> 2-Acyl-sn-glycero-3-phosphoglycerol (n-C16:0) + H+ + Hexadecanoate (n-C16:0)  (periplasm)

127. Cardiolipin synthase (periplasmic, n-C16:1)
   2 Phosphatidylglycerol (dihexadec-9-enoyl, n-C16:1) <-> Cardiolipin (tetrahexadec-9-enoyl, n-C16:1) + Glycerol  (periplasm)
   Genes: WP_014231527.1 or WP_014233632.1

128. Cardiolipin hydrolase (periplasm, n-C16:1)
   Cardiolipin (tetrahexadec-9-enoyl, n-C16:1) + H2O -> H+ + 1,2-dihexadec-9-enoyl-sn-glycerol 3-phosphate + Phosphatidylglycerol (dihexadec-9-enoyl, n-C16:1)  (periplasm)

129. Phosphatidate phosphatase (periplasmic, n-C16:1)
   H2O + 1,2-dihexadec-9-enoyl-sn-glycerol 3-phosphate -> 1,2-Diacyl-sn-glycerol (dihexadec-9-enoyl, n-C16:1) + Phosphate  (periplasm)
   Genes: WP_024372613.1

130. Phospholipase A2 (phosphatidate, n-C16:1) (periplasm)
   H2O + 1,2-dihexadec-9-enoyl-sn-glycerol 3-phosphate -> 1-hexadec-9-enoyl-sn-glycerol 3-phosphate + H+ + Hexadecenoate (n-C16:1)  (periplasm)

131. Lysophospholipase L1 (2-acylglycerophosphotidate, n-C16:1) (periplasm)
   1-hexadec-9-enoyl-sn-glycerol 3-phosphate + H2O -> Glycerol 3-phosphate + H+ + Hexadecenoate (n-C16:1)  (periplasm)
   Genes: WP_014234243.1

132. Phospholipase A1 (phosphatidylglycerol, n-C16:1) (periplasm)
   H2O + Phosphatidylglycerol (dihexadec-9-enoyl, n-C16:1) -> 2-Acyl-sn-glycero-3-phosphoglycerol (n-C16:1) + H+ + Hexadecenoate (n-C16:1)  (periplasm)

133. Cardiolipin synthase (periplasmic, n-C18:0)
   2 Phosphatidylglycerol (dioctadecanoyl, n-C18:0) <-> Cardiolipin (tetraoctadecanoyl, n-C18:0) + Glycerol  (periplasm)
   Genes: WP_014231527.1 or WP_014233632.1

134. Cardiolipin hydrolase (periplasm, n-C18:0)
   Cardiolipin (tetraoctadecanoyl, n-C18:0) + H2O -> H+ + 1,2-dioctadecanoyl-sn-glycerol 3-phosphate + Phosphatidylglycerol (dioctadecanoyl, n-C18:0)  (periplasm)

135. Phospholipase A2 (phosphatidate, n-C18:0) (periplasm), EC 3.1.1.4
   H2O + 1,2-dioctadecanoyl-sn-glycerol 3-phosphate -> 1-octadecanoyl-sn-glycerol 3-phosphate + H+ + Octadecanoate (n-C18:0)  (periplasm)

136. Lysophospholipase L1 (2-acylglycerophosphotidate, n-C18:0) (periplasm), EC 3.1.1.5
   1-octadecanoyl-sn-glycerol 3-phosphate + H2O -> Glycerol 3-phosphate + H+ + Octadecanoate (n-C18:0)  (periplasm)
   Genes: WP_014234243.1

137. Phospholipase A1 (phosphatidylglycerol, n-C18:0) (periplasm)
   H2O + Phosphatidylglycerol (dioctadecanoyl, n-C18:0) -> 2-Acyl-sn-glycero-3-phosphoglycerol (n-C18:0) + H+ + Octadecanoate (n-C18:0)  (periplasm)

138. Cardiolipin synthase (periplasmic, n-C18:1)
   2 Phosphatidylglycerol (dioctadec-11-enoyl, n-C18:1) <-> Cardiolipin (tetraoctadec-11-enoyl, n-C18:1) + Glycerol  (periplasm)
   Genes: WP_014231527.1 or WP_014233632.1

139. Cardiolipin hydrolase (periplasm, n-C18:1)
   Cardiolipin (tetraoctadec-11-enoyl, n-C18:1) + H2O -> H+ + 1,2-dioctadec-11-enoyl-sn-glycerol 3-phosphate + Phosphatidylglycerol (dioctadec-11-enoyl, n-C18:1)  (periplasm)

140. Phosphatidate phosphatase (periplasmic, n-C18:1)
   H2O + 1,2-dioctadec-11-enoyl-sn-glycerol 3-phosphate -> 1,2-Diacyl-sn-glycerol (dioctadec-11-enoyl, n-C18:1) + Phosphate  (periplasm)
   Genes: WP_024372613.1

141. Phospholipase A2 (phosphatidate, n-C18:1) (periplasm)
   H2O + 1,2-dioctadec-11-enoyl-sn-glycerol 3-phosphate -> 1-octadec-11-enoyl-sn-glycerol 3-phosphate + H+ + Octadecenoate (n-C18:1)  (periplasm)

142. Lysophospholipase L1 (2-acylglycerophosphotidate, n-C18:1) (periplasm)
   1-octadec-11-enoyl-sn-glycerol 3-phosphate + H2O -> Glycerol 3-phosphate + H+ + Octadecenoate (n-C18:1)  (periplasm)
   Genes: WP_014234243.1

143. Phospholipase A1 (phosphatidylglycerol, n-C18:1) (periplasm)
   H2O + Phosphatidylglycerol (dioctadec-11-enoyl, n-C18:1) -> 2-Acyl-sn-glycero-3-phosphoglycerol (n-C18:1) + H+ + Octadecenoate (n-C18:1)  (periplasm)

144. Glycerophosphodiester phosphodiesterase (Glycerophosphoinositol), EC 3.1.4.44
   Sn-Glycero-3-phospho-1-inositol + H2O -> Glycerol 3-phosphate + H+ + Myo-Inositol  (cytosol)
   Genes: WP_020334316.1 or WP_024373029.1

145. Glycerophosphodiester phosphodiesterase (Glycerophosphoinositol), EC 3.1.4.44
   Sn-Glycero-3-phospho-1-inositol + H2O -> Glycerol 3-phosphate + H+ + Myo-Inositol  (periplasm)
   Genes: WP_020334316.1

146. Lysophospholipase L2 (2-acylglycerophosphoethanolamine, n-C12:0)
   2-Acyl-sn-glycero-3-phosphoethanolamine (n-C12:0) + H2O -> Dodecanoate (n-C12:0) + Sn-Glycero-3-phosphoethanolamine + H+  (cytosol)
   Genes: WP_020334054.1

147. Glycerophosphodiester phosphodiesterase (Glycerophosphoethanolamine), EC 3.1.4.46
   Sn-Glycero-3-phosphoethanolamine + H2O -> Ethanolamine + Glycerol 3-phosphate + H+  (cytosol)
   Genes: WP_020334316.1 or WP_024373029.1

148. Lysophospholipase L2 (2-acylglycerophosphoethanolamine, n-C14:0)
   2-Acyl-sn-glycero-3-phosphoethanolamine (n-C14:0) + H2O -> Sn-Glycero-3-phosphoethanolamine + H+ + Tetradecanoate (n-C14:0)  (cytosol)
   Genes: WP_020334054.1

149. Lysophospholipase L2 (2-acylglycerophosphoethanolamine, n-C14:1)
   2-Acyl-sn-glycero-3-phosphoethanolamine (n-C14:1) + H2O -> Sn-Glycero-3-phosphoethanolamine + H+ + Tetradecenoate (n-C14:1)  (cytosol)
   Genes: WP_020334054.1

150. Lysophospholipase L2 (2-acylglycerophosphoethanolamine, n-C16:0), EC 3.1.1.5
   2-Acyl-sn-glycero-3-phosphoethanolamine (n-C16:0) + H2O -> Sn-Glycero-3-phosphoethanolamine + H+ + Hexadecanoate (n-C16:0)  (cytosol)
   Genes: WP_020334054.1

151. Lysophospholipase L2 (2-acylglycerophosphoethanolamine, n-C16:1)
   2-Acyl-sn-glycero-3-phosphoethanolamine (n-C16:1) + H2O -> Sn-Glycero-3-phosphoethanolamine + H+ + Hexadecenoate (n-C16:1)  (cytosol)
   Genes: WP_020334054.1

152. Lysophospholipase L2 (2-acylglycerophosphoethanolamine, n-C18:0), EC 3.1.1.5
   2-Acyl-sn-glycero-3-phosphoethanolamine (n-C18:0) + H2O -> Sn-Glycero-3-phosphoethanolamine + H+ + Octadecanoate (n-C18:0)  (cytosol)
   Genes: WP_020334054.1

153. Lysophospholipase L2 (2-acylglycerophosphoethanolamine, n-C18:1)
   2-Acyl-sn-glycero-3-phosphoethanolamine (n-C18:1) + H2O -> Sn-Glycero-3-phosphoethanolamine + H+ + Octadecenoate (n-C18:1)  (cytosol)
   Genes: WP_020334054.1

154. Lysophospholipase L2 (2-acylglycerophosphoglycerol, n-C12:0)
   2-Acyl-sn-glycero-3-phosphoglycerol (n-C12:0) + H2O -> Dodecanoate (n-C12:0) + Glycerophosphoglycerol + H+  (cytosol)
   Genes: WP_020334054.1

155. Glycerophosphodiester phosphodiesterase (Glycerophosphoglycerol), EC 3.1.4.46
   Glycerophosphoglycerol + H2O -> Glycerol + Glycerol 3-phosphate + H+  (cytosol)
   Genes: WP_020334316.1 or WP_024373029.1

156. Lysophospholipase L2 (2-acylglycerophosphoglycerol, n-C14:0)
   2-Acyl-sn-glycero-3-phosphoglycerol (n-C14:0) + H2O -> Glycerophosphoglycerol + H+ + Tetradecanoate (n-C14:0)  (cytosol)
   Genes: WP_020334054.1

157. Lysophospholipase L2 (2-acylglycerophosphoglycerol, n-C14:1)
   2-Acyl-sn-glycero-3-phosphoglycerol (n-C14:1) + H2O -> Glycerophosphoglycerol + H+ + Tetradecenoate (n-C14:1)  (cytosol)
   Genes: WP_020334054.1

158. Lysophospholipase L2 (2-acylglycerophosphoglycerol, n-C16:0)
   2-Acyl-sn-glycero-3-phosphoglycerol (n-C16:0) + H2O -> Glycerophosphoglycerol + H+ + Hexadecanoate (n-C16:0)  (cytosol)
   Genes: WP_020334054.1

159. Lysophospholipase L2 (2-acylglycerophosphoglycerol, n-C16:1)
   2-Acyl-sn-glycero-3-phosphoglycerol (n-C16:1) + H2O -> Glycerophosphoglycerol + H+ + Hexadecenoate (n-C16:1)  (cytosol)
   Genes: WP_020334054.1

160. Lysophospholipase L2 (2-acylglycerophosphoglycerol, n-C18:0)
   2-Acyl-sn-glycero-3-phosphoglycerol (n-C18:0) + H2O -> Glycerophosphoglycerol + H+ + Octadecanoate (n-C18:0)  (cytosol)
   Genes: WP_020334054.1

161. Lysophospholipase L2 (2-acylglycerophosphoglycerol, n-C18:1)
   2-Acyl-sn-glycero-3-phosphoglycerol (n-C18:1) + H2O -> Glycerophosphoglycerol + H+ + Octadecenoate (n-C18:1)  (cytosol)
   Genes: WP_020334054.1

162. Phosphatidylglycerol phosphate phosphatase (periplasm, n-C14:0), EC 3.1.3.27
   H2O + Phosphatidylglycerophosphate (didodecanoyl, n-C12:0) -> Phosphatidylglycerol (didodecanoyl, n-C12:0) + Phosphate  (periplasm)
   Genes: WP_020333702.1 or WP_024372613.1

163. Phosphatidylglycerol phosphate phosphatase (periplasm, n-C14:0)
   H2O + Phosphatidylglycerophosphate (ditetradecanoyl, n-C14:0) -> Phosphatidylglycerol (ditetradecanoyl, n-C14:0) + Phosphate  (periplasm)
   Genes: WP_020333702.1 or WP_024372613.1

164. Phosphatidylglycerol phosphate phosphatase (periplasm, n-C14:1)
   H2O + Phosphatidylglycerophosphate (ditetradec-7-enoyl, n-C14:1) -> Phosphatidylglycerol (ditetradec-7-enoyl, n-C14:1) + Phosphate  (periplasm)
   Genes: WP_020333702.1 or WP_024372613.1

165. Phosphatidylglycerol phosphate phosphatase (periplasm, n-C16:0), EC 3.1.3.27
   H2O + Phosphatidylglycerophosphate (dihexadecanoyl, n-C16:0) -> Phosphatidylglycerol (dihexadecanoyl, n-C16:0) + Phosphate  (periplasm)
   Genes: WP_020333702.1 or WP_024372613.1

166. Phosphatidylglycerol phosphate phosphatase (periplasm, n-C16:1), EC 3.1.3.27
   H2O + Phosphatidylglycerophosphate (dihexadec-9-enoyl, n-C16:1) -> Phosphatidylglycerol (dihexadec-9-enoyl, n-C16:1) + Phosphate  (periplasm)
   Genes: WP_020333702.1 or WP_024372613.1

167. Phosphatidylglycerol phosphate phosphatase (periplasm, n-C18:0), EC 3.1.3.27
   H2O + Phosphatidylglycerophosphate (dioctadecanoyl, n-C18:0) -> Phosphatidylglycerol (dioctadecanoyl, n-C18:0) + Phosphate  (periplasm)
   Genes: WP_020333702.1 or WP_024372613.1

168. Phosphatidylglycerol phosphate phosphatase (periplasm, n-C18:1), EC 3.1.3.27
   H2O + Phosphatidylglycerophosphate (dioctadec-11-enoyl, n-C18:1) -> Phosphatidylglycerol (dioctadec-11-enoyl, n-C18:1) + Phosphate  (periplasm)
   Genes: WP_020333702.1 or WP_024372613.1

169. Phospholipase A1 (phosphatidylethanolamine, n-C12:0) (periplasm)
   H2O + Phosphatidylethanolamine (didodecanoyl, n-C12:0) -> 2-Acyl-sn-glycero-3-phosphoethanolamine (n-C12:0) + Dodecanoate (n-C12:0) + H+  (periplasm)

170. Phospholipase A1 (phosphatidylethanolamine, n-C14:0) (periplasm)
   H2O + Phosphatidylethanolamine (ditetradecanoyl, n-C14:0) -> 2-Acyl-sn-glycero-3-phosphoethanolamine (n-C14:0) + H+ + Tetradecanoate (n-C14:0)  (periplasm)

171. Phospholipase A1 (phosphatidylethanolamine, n-C14:1) (periplasm)
   H2O + Phosphatidylethanolamine (ditetradec-7-enoyl, n-C14:1) -> 2-Acyl-sn-glycero-3-phosphoethanolamine (n-C14:1) + H+ + Tetradecenoate (n-C14:1)  (periplasm)

172. Phospholipase A1 (phosphatidylethanolamine, n-C16:1) (periplasm)
   H2O + Phosphatidylethanolamine (dihexadec-9enoyl, n-C16:1) -> 2-Acyl-sn-glycero-3-phosphoethanolamine (n-C16:1) + H+ + Hexadecenoate (n-C16:1)  (periplasm)

173. Phospholipase A1 (phosphatidylethanolamine, n-C18:1) (periplasm)
   H2O + Phosphatidylethanolamine (dioctadec-11-enoyl, n-C18:1) -> 2-Acyl-sn-glycero-3-phosphoethanolamine (n-C18:1) + H+ + Octadecenoate (n-C18:1)  (periplasm)

174. Phospholipase A2 (phosphatidylethanolamine, n-C16:0) (periplasm)
   H2O + Phosphatidylethanolamine (dihexadecanoyl, n-C16:0) -> 1-Acyl-sn-glycero-3-phosphoethanolamine (n-C16:0) + H+ + Hexadecanoate (n-C16:0)  (periplasm)

175. Lysophospholipase L1 (2-acylglycerophosphoethanolamine, n-C16:0) (periplasm)
   1-Acyl-sn-glycero-3-phosphoethanolamine (n-C16:0) + H2O -> Sn-Glycero-3-phosphoethanolamine + H+ + Hexadecanoate (n-C16:0)  (periplasm)
   Genes: WP_014234243.1

176. Glycerophosphodiester phosphodiesterase (Glycerophosphoethanolamine), EC 3.1.4.46
   Sn-Glycero-3-phosphoethanolamine + H2O -> Ethanolamine + Glycerol 3-phosphate + H+  (periplasm)
   Genes: WP_020334316.1

177. Phospholipase A2 (phosphatidylethanolamine, n-C18:0) (periplasm)
   H2O + Phosphatidylethanolamine (dioctadecanoyl, n-C18:0) -> 1-Acyl-sn-glycero-3-phosphoethanolamine (n-C18:0) + H+ + Octadecanoate (n-C18:0)  (periplasm)

178. Lysophospholipase L1 (2-acylglycerophosphoethanolamine, n-C18:0) (periplasm)
   1-Acyl-sn-glycero-3-phosphoethanolamine (n-C18:0) + H2O -> Sn-Glycero-3-phosphoethanolamine + H+ + Octadecanoate (n-C18:0)  (periplasm)
   Genes: WP_014234243.1